Organism: Ditibartonella choladocola. Proteins placed by automatic annotation (unreviewed entries).

Sub-pathway: dUMP from dCTP (dUTP route)
Step 2 of 2: dUTP diphosphatase (EC 3.6.1.23). Genes: dut (BBC0122_022230, A0A1U9MK72)
  dUTP + H2O = dUMP + diphosphate + H(+) [RHEA:10248]

Pathway: dUMP biosynthesis (pyrimidine metabolism) in Ditibartonella choladocola.
